Regulon: Lus10007974.g targets
Species: Linum usitatissimum
Database: PlantRegMap
Method: promoter scan with the factor's binding motif, no further support

Genes with the motif in their promoter (340):
Lus10000041.g, Lus10000410.g, Lus10000548.g, Lus10000570.g, Lus10000586.g, Lus10000927.g, Lus10001018.g, Lus10001535.g, Lus10001975.g, Lus10002184.g, Lus10002202.g, Lus10002225.g, Lus10002309.g, Lus10002351.g, Lus10002369.g, Lus10002439.g, Lus10002551.g, Lus10002877.g, Lus10003080.g, Lus10003117.g, Lus10003174.g, Lus10003339.g, Lus10003399.g, Lus10003522.g, Lus10003623.g,
Lus10003663.g, Lus10003742.g, Lus10004067.g, Lus10004198.g, Lus10004199.g, Lus10004368.g, Lus10004395.g, Lus10004531.g, Lus10004866.g, Lus10005110.g, Lus10005278.g, Lus10005387.g, Lus10005402.g, Lus10005419.g, Lus10005546.g, Lus10005608.g, Lus10005655.g, Lus10005662.g, Lus10005745.g, Lus10005861.g, Lus10006000.g, Lus10006159.g, Lus10006160.g, Lus10006251.g, Lus10006550.g,
Lus10006563.g, Lus10006613.g, Lus10006709.g, Lus10006737.g, Lus10006894.g, Lus10006901.g, Lus10007204.g, Lus10007240.g, Lus10007544.g, Lus10007804.g, Lus10007805.g, Lus10008157.g, Lus10008176.g, Lus10008252.g, Lus10008270.g, Lus10008598.g, Lus10008668.g, Lus10009121.g, Lus10009203.g, Lus10009231.g, Lus10009266.g, Lus10009360.g, Lus10009366.g, Lus10009475.g, Lus10009528.g,
Lus10009562.g, Lus10009577.g, Lus10010553.g, Lus10010715.g, Lus10010737.g, Lus10011089.g, Lus10011241.g, Lus10011259.g, Lus10011576.g, Lus10011783.g, Lus10011803.g, Lus10011918.g, Lus10012244.g, Lus10012264.g, Lus10012270.g, Lus10012292.g, Lus10012471.g, Lus10012542.g, Lus10012565.g, Lus10012652.g, Lus10012764.g, Lus10013001.g, Lus10013035.g, Lus10013049.g, Lus10013237.g,
Lus10013740.g, Lus10013815.g, Lus10014020.g, Lus10014054.g, Lus10014134.g, Lus10014253.g, Lus10014271.g, Lus10014272.g, Lus10014402.g, Lus10014418.g, Lus10014717.g, Lus10014749.g, Lus10014795.g, Lus10015028.g, Lus10015206.g, Lus10015238.g, Lus10015570.g, Lus10015639.g, Lus10015770.g, Lus10015815.g, Lus10015860.g, Lus10015953.g, Lus10016012.g, Lus10016030.g, Lus10016234.g,
Lus10016636.g, Lus10016808.g, Lus10016864.g, Lus10016918.g, Lus10016972.g, Lus10017060.g, Lus10017117.g, Lus10017206.g, Lus10017263.g, Lus10017274.g, Lus10017275.g, Lus10017425.g, Lus10018280.g, Lus10018427.g, Lus10018530.g, Lus10018537.g, Lus10018561.g, Lus10018924.g, Lus10019244.g, Lus10019286.g, Lus10019485.g, Lus10020087.g, Lus10020143.g, Lus10020272.g, Lus10020387.g,
Lus10020622.g, Lus10020883.g, Lus10020895.g, Lus10020926.g, Lus10021105.g, Lus10021472.g, Lus10021473.g, Lus10021523.g, Lus10021649.g, Lus10022101.g, Lus10022154.g, Lus10022190.g, Lus10022305.g, Lus10022394.g, Lus10022514.g, Lus10022570.g, Lus10022642.g, Lus10022754.g, Lus10022784.g, Lus10022849.g, Lus10023599.g, Lus10023617.g, Lus10023621.g, Lus10023740.g, Lus10023752.g,
Lus10023824.g, Lus10024097.g, Lus10024126.g, Lus10024353.g, Lus10024622.g, Lus10024758.g, Lus10024815.g, Lus10025036.g, Lus10025265.g, Lus10025272.g, Lus10025317.g, Lus10025739.g, Lus10025973.g, Lus10025995.g, Lus10026082.g, Lus10026878.g, Lus10027120.g, Lus10027302.g, Lus10027394.g, Lus10027450.g, Lus10027476.g, Lus10027556.g, Lus10027648.g, Lus10027945.g, Lus10028035.g,
Lus10028426.g, Lus10028523.g, Lus10028625.g, Lus10028694.g, Lus10028790.g, Lus10028864.g, Lus10029096.g, Lus10029126.g, Lus10029147.g, Lus10029163.g, Lus10029200.g, Lus10029354.g, Lus10029402.g, Lus10029403.g, Lus10029538.g, Lus10029622.g, Lus10029692.g, Lus10029798.g, Lus10029957.g, Lus10030010.g, Lus10030036.g, Lus10030254.g, Lus10030303.g, Lus10030364.g, Lus10030374.g,
Lus10030498.g, Lus10030631.g, Lus10030659.g, Lus10030665.g, Lus10030717.g, Lus10030757.g, Lus10030795.g, Lus10030828.g, Lus10030931.g, Lus10031123.g, Lus10031454.g, Lus10031612.g, Lus10031667.g, Lus10031700.g, Lus10031870.g, Lus10032341.g, Lus10032402.g, Lus10032417.g, Lus10032557.g, Lus10032565.g, Lus10032643.g, Lus10032665.g, Lus10032754.g, Lus10033073.g, Lus10033238.g,
Lus10033407.g, Lus10033422.g, Lus10033451.g, Lus10033452.g, Lus10033493.g, Lus10033513.g, Lus10033732.g, Lus10034024.g, Lus10034278.g, Lus10034325.g, Lus10034347.g, Lus10034397.g, Lus10034590.g, Lus10034687.g, Lus10034873.g, Lus10034886.g, Lus10034948.g, Lus10035315.g, Lus10035370.g, Lus10035628.g, Lus10036285.g, Lus10036426.g, Lus10036544.g, Lus10036627.g, Lus10036636.g,
Lus10036664.g, Lus10036955.g, Lus10037035.g, Lus10037445.g, Lus10037446.g, Lus10037459.g, Lus10037476.g, Lus10037661.g, Lus10037733.g, Lus10037817.g, Lus10037844.g, Lus10037877.g, Lus10037947.g, Lus10037998.g, Lus10038081.g, Lus10038126.g, Lus10038157.g, Lus10038246.g, Lus10038660.g, Lus10038664.g, Lus10038681.g, Lus10039152.g, Lus10039231.g, Lus10039367.g, Lus10039620.g,
Lus10039793.g, Lus10039835.g, Lus10039901.g, Lus10039965.g, Lus10040074.g, Lus10040115.g, Lus10040357.g, Lus10040443.g, Lus10040556.g, Lus10040632.g, Lus10040684.g, Lus10040736.g, Lus10041031.g, Lus10041062.g, Lus10041064.g, Lus10041093.g, Lus10041224.g, Lus10041370.g, Lus10041384.g, Lus10041526.g, Lus10041551.g, Lus10041593.g, Lus10041622.g, Lus10041644.g, Lus10041705.g,
Lus10041707.g, Lus10041746.g, Lus10041879.g, Lus10041947.g, Lus10042012.g, Lus10042260.g, Lus10042355.g, Lus10042511.g, Lus10042615.g, Lus10042707.g, Lus10042719.g, Lus10042731.g, Lus10042829.g, Lus10043186.g, Lus10043275.g
